Fluorobenzoate degradation - Streptomyces liangshanensis
KEGG pathway slia00364
Organism: Streptomyces liangshanensis (Prokaryotes > Bacteria > Actinomycetota > Streptomyces)
Genes are placed on KEGG's reference pathway by orthology. The organism may not use every step.
Class: Metabolism > Xenobiotics biodegradation and metabolism

Reactions:
* 3-Fluorocatechol => 2-Fluoro-cis,cis-muconate. 3-Fluorocatechol + Oxygen <=> 2-Fluoro-cis,cis-muconate (R08114, EC 1.13.11.1). Catalysed by catechol 1,2-dioxygenase: HA039_02735.
* 5-Fluoromuconolactone => 2-Maleylacetate. 5-Fluoromuconolactone + H2O <=> 2-Maleylacetate + Hydrofluoric acid (R08120, EC 3.1.1.45). Catalysed by carboxymethylenebutenolidase: HA039_09995, HA039_31945.
* 4-Fluorocatechol => 3-Fluoro-cis,cis-muconate. 4-Fluorocatechol + Oxygen <=> 3-Fluoro-cis,cis-muconate (R08115, EC 1.13.11.1). Catalysed by catechol 1,2-dioxygenase: HA039_02735.
* 4-Fluoromuconolactone => 2-Maleylacetate. 4-Fluoromuconolactone + H2O <=> 2-Maleylacetate + Hydrofluoric acid (R08121, EC 3.1.1.45). Catalysed by carboxymethylenebutenolidase: HA039_09995, HA039_31945.
